Peptidoglycan recycling in Acinetobacter rudis CIP 110305

Class: Cell wall biogenesis. Proteins placed by automatic annotation (unreviewed entries).

Member: anhydro-N-acetylmuramic acid kinase (EC 2.7.1.170). Genes: anmK (F945_00038, S3NTG9)
  1,6-anhydro-N-acetyl-beta-muramate + ATP + H2O = N-acetyl-D-muramate 6-phosphate + ADP + H(+) [RHEA:24952]
Member: UDP-N-acetylmuramate L-alanyl-gamma-D-glutamyl-meso-2,6-diaminoheptanedioate ligase (EC 6.3.2.45). Genes: mpl (F945_00070, S3NNR3)
  UDP-N-acetyl-alpha-D-muramate + L-alanyl-gamma-D-glutamyl-meso-2,6-diaminopimelate + ATP = UDP-N-acetyl-alpha-D-muramoyl-L-alanyl-gamma-D-glutamyl-meso-2,6-diaminopimelate + ADP + phosphate + H(+) [RHEA:29563]
Other members. Genes: nagZ (F945_03180, S3MUD9)
